Organism: Histophilus somni 2336, genome GCF_000019405.1 (Gammaproteobacteria); 9 of 9 orthologous groups of one pathway present.

- LpxA, Acyl-[acyl carrier protein]--UDP-N-acetylglucosamine O-acyltransferase (COG1043; EC 2.3.1.129): HSM_RS01315 (WP_012341126.1, 262 aa)
- LpxC, UDP-3-O-acyl-N-acetylglucosamine deacetylase (COG0774; EC 3.5.1.108): HSM_RS03230 (WP_012341458.1, 305 aa)
- LpxD, UDP-3-O-[3-hydroxymyristoyl] glucosamine N-acyltransferase (COG1044; EC 2.3.1.191): HSM_RS07485 (WP_012340599.1, 341 aa)
- LpxB, Lipid A disaccharide synthetase (COG0763; EC 2.4.1.182): HSM_RS01320 (WP_012341127.1, 389 aa)
- LpxK, Tetraacyldisaccharide-1-P 4'-kinase (Lipid A 4'-kinase) (COG1663; EC 2.7.1.130): HSM_RS05155 (WP_012341794.1, 331 aa)
- KdsA, 3-deoxy-D-manno-octulosonic acid (KDO) 8-phosphate synthase (COG2877; EC 2.5.1.55): HSM_RS07310 (WP_012340566.1, 284 aa)
- KdsB, CMP-2-keto-3-deoxyoctulosonic acid synthetase (COG1212; EC 2.7.7.38): HSM_RS05165 (WP_012341796.1, 256 aa)
- KdtA, 3-deoxy-D-manno-octulosonic-acid transferase (COG1519; EC 2.4.99.12;EC 2.4.99.13): HSM_RS02145 (WP_012341264.1, 426 aa)
- LpxP, Palmitoleoyl-ACP: Kdo2-lipid-IV acyltransferase (COG1560; EC 2.3.1.242): HSM_RS01845 (WP_012341217.1, 317 aa), HSM_RS04790 (WP_012341732.1, 312 aa)

Pathway or system: Lipid A biosynthesis.
